Organism: Secale cereale
Source: MapMan bin assignment (PLAZA 5.0)

Methionyl-tRNA formyltransferase (1):
GWHGASIY015731

Factor (2):
GWHGASIY008570, GWHGASIY037631

Factor (5):
GWHGASIY004302 GWHGASIY002995 GWHGASIY039210 GWHGASIY040451 GWHGASIY004311

Factor (3):
GWHGASIY023972, GWHGASIY033786, GWHGASIY029252

MapMan bin: Protein biosynthesis > organelle machinery > translation initiation
Identifier: 17.7.3
Parent bin: Protein biosynthesis > organelle machinery
Child terms with annotated genes: Protein biosynthesis > organelle machinery > translation initiation > methionyl-tRNA formyltransferase (1); Protein biosynthesis > organelle machinery > translation initiation > initiation factor (IF-1) (2); Protein biosynthesis > organelle machinery > translation initiation > initiation factor (IF-2) (5); Protein biosynthesis > organelle machinery > translation initiation > initiation factor (IF-3) (3)
